# Lipoic acid metabolism - Nocardioidaceae bacterium TYQ2
KEGG pathway nbt00785
Organism: Nocardioidaceae bacterium TYQ2 (Prokaryotes > Bacteria > Actinomycetota > unclassified Nocardioidaceae)
Derived from the reference map by orthology, which does not show that the pathway is active here.
Class: Metabolism > Metabolism of cofactors and vitamins

## Pyruvate oxidation, pyruvate => acetyl-CoA (module M00307, complete in this genome)
Step 1: Pyruvate + Thiamin diphosphate => 2-(alpha-Hydroxyethyl)thiamine diphosphate. Pyruvate + Thiamin diphosphate <=> 2-(alpha-Hydroxyethyl)thiamine diphosphate + CO2 (R00014, EC 1.2.4.1). Catalysed by pyruvate dehydrogenase E1 component: aceE (KLP28_03205).
Step 2: 2-(alpha-Hydroxyethyl)thiamine diphosphate + Enzyme N6-(lipoyl)lysine <=> [Dihydrolipoyllysine-residue acetyltransferase] S-acetyldihydrolipoyllysine + Thiamin diphosphate (R03270, EC 1.2.4.1). Catalysed by pyruvate dehydrogenase E1 component: aceE.
Step 3: [Dihydrolipoyllysine-residue acetyltransferase] S-acetyldihydrolipoyllysine => Acetyl-CoA + Enzyme N6-(dihydrolipoyl)lysine. Acetyl-CoA + Enzyme N6-(dihydrolipoyl)lysine <=> CoA + [Dihydrolipoyllysine-residue acetyltransferase] S-acetyldihydrolipoyllysine (R02569, EC 2.3.1.12). Catalysed by pyruvate dehydrogenase E2 component (dihydrolipoyllysine-residue acetyltransferase): sucB (KLP28_02705).
  Alternative to steps 1-3: Pyruvate => Acetyl-CoA. Pyruvate + CoA + NAD+ <=> Acetyl-CoA + CO2 + NADH + H+ (R00209, EC 1.2.1.104). Catalysed by pyruvate dehydrogenase E1 component: aceE; dihydrolipoyl dehydrogenase: lpdA (KLP28_02710); pyruvate dehydrogenase E2 component (dihydrolipoyllysine-residue acetyltransferase): sucB.
Step 4: Enzyme N6-(dihydrolipoyl)lysine <=> Enzyme N6-(lipoyl)lysine. Enzyme N6-(dihydrolipoyl)lysine + NAD+ <=> Enzyme N6-(lipoyl)lysine + NADH + H+ (R07618, EC 1.8.1.4). Catalysed by dihydrolipoyl dehydrogenase: lpdA.

## Lipoic acid biosynthesis, plants and bacteria, octanoyl-ACP => dihydrolipoyl-E2/H (module M00881, complete in this genome)
Step 1: Octanoyl-[acp] => [Lipoyl-carrier protein E2]-N6-octanoyl-L-lysine. Octanoyl-[acp] + Lipoyl-carrier protein E2 <=> [Lipoyl-carrier protein E2]-N6-octanoyl-L-lysine + Acyl-carrier protein (R12427, EC 2.3.1.181). Catalysed by lipoyl(octanoyl) transferase: lipB (KLP28_02735).
Step 2: [Lipoyl-carrier protein E2]-N6-octanoyl-L-lysine => Enzyme N6-(dihydrolipoyl)lysine. [Lipoyl-carrier protein E2]-N6-octanoyl-L-lysine + [Fe-S] cluster scaffold protein carrying a [4Fe-4S]2+ cluster + 2 S-Adenosyl-L-methionine + 2 Reduced [2Fe-2S] ferredoxin + 8 H+ <=> Enzyme N6-(dihydrolipoyl)lysine + [Fe-S] cluster scaffold protein + 2 Hydrogen sulfide + 4 Fe2+ + 2 L-Methionine + 2 5'-Deoxyadenosine + 2 Oxidized [2Fe-2S] ferredoxin (R12423, EC 2.8.1.8). Catalysed by lipoyl synthase: lipA (KLP28_02760).
Step 3: From the substrate of step 1: Octanoyl-[acp] => [Glycine cleavage system H]-N6-octanoyl-L-lysine. Octanoyl-[acp] + Glycine cleavage system H <=> [Glycine cleavage system H]-N6-octanoyl-L-lysine + Acyl-carrier protein (R12428, EC 2.3.1.181). Catalysed by lipoyl(octanoyl) transferase: lipB.
Step 4: [Glycine cleavage system H]-N6-octanoyl-L-lysine => Dihydrolipoylprotein. [Glycine cleavage system H]-N6-octanoyl-L-lysine + [Fe-S] cluster scaffold protein carrying a [4Fe-4S]2+ cluster + 2 S-Adenosyl-L-methionine + 2 Reduced [2Fe-2S] ferredoxin + 8 H+ <=> Dihydrolipoylprotein + [Fe-S] cluster scaffold protein + 2 Hydrogen sulfide + 4 Fe2+ + 2 L-Methionine + 2 5'-Deoxyadenosine + 2 Oxidized [2Fe-2S] ferredoxin (R12424, EC 2.8.1.8). Catalysed by lipoyl synthase: lipA.

## Glycine cleavage system (module M00621, complete in this genome)
Step 1: Glycine + Lipoylprotein <=> [Protein]-S8-aminomethyldihydrolipoyllysine + CO2 (R03425, EC 1.4.4.2). Catalysed by glycine cleavage system P protein (glycine dehydrogenase): gcvP (KLP28_16610).
Step 2: [Protein]-S8-aminomethyldihydrolipoyllysine + Tetrahydrofolate <=> Dihydrolipoylprotein + 5,10-Methylenetetrahydrofolate + Ammonia (R04125, EC 2.1.2.10). Catalysed by glycine cleavage system T protein (aminomethyltransferase): gcvT (KLP28_02690).
Step 3: Dihydrolipoylprotein <=> Lipoylprotein. Dihydrolipoylprotein + NAD+ <=> Lipoylprotein + NADH + H+ (R03815, EC 1.8.1.4). Catalysed by dihydrolipoyl dehydrogenase: lpdA.
Step 4: From the substrate of step 2: Glycine + Tetrahydrofolate => Ammonia + 5,10-Methylenetetrahydrofolate. Glycine + Tetrahydrofolate + NAD+ <=> 5,10-Methylenetetrahydrofolate + Ammonia + CO2 + NADH + H+ (R01221, EC 1.4.1.27). Catalysed by glycine cleavage system P protein (glycine dehydrogenase): gcvP; dihydrolipoyl dehydrogenase: lpdA; glycine cleavage system T protein (aminomethyltransferase): gcvT; glycine cleavage system H protein: gcvH (KLP28_16635).

## Further reactions
  Links Enzyme N6-(dihydrolipoyl)lysine + 2-Methylpropanoyl-CoA and [Dihydrolipoyllysine-residue (2-methylpropanoyl)transferase] S-(2-methylpropanoyl)dihydrolipoyllysine. 2-Methylpropanoyl-CoA + Enzyme N6-(dihydrolipoyl)lysine <=> CoA + [Dihydrolipoyllysine-residue (2-methylpropanoyl)transferase] S-(2-methylpropanoyl)dihydrolipoyllysine (R02662, EC 2.3.1.168). Catalysed by 2-oxoisovalerate dehydrogenase E2 component (dihydrolipoyl transacylase): KLP28_05605.
  Links Enzyme N6-(dihydrolipoyl)lysine + (S)-2-Methylbutanoyl-CoA and [Dihydrolipoyllysine-residue (2-methylpropanoyl)transferase] S-(2-methylbutanoyl)dihydrolipoyllysine. (S)-2-Methylbutanoyl-CoA + Enzyme N6-(dihydrolipoyl)lysine <=> CoA + [Dihydrolipoyllysine-residue (2-methylpropanoyl)transferase] S-(2-methylbutanoyl)dihydrolipoyllysine (R03174, EC 2.3.1.168). Catalysed by 2-oxoisovalerate dehydrogenase E2 component (dihydrolipoyl transacylase): KLP28_05605.
  Links Enzyme N6-(dihydrolipoyl)lysine + 3-Methylbutanoyl-CoA and [Dihydrolipoyllysine-residue (2-methylpropanoyl)transferase] S-(3-methylbutanoyl)dihydrolipoyllysine. 3-Methylbutanoyl-CoA + Enzyme N6-(dihydrolipoyl)lysine <=> CoA + [Dihydrolipoyllysine-residue (2-methylpropanoyl)transferase] S-(3-methylbutanoyl)dihydrolipoyllysine (R04097, EC 2.3.1.168). Catalysed by 2-oxoisovalerate dehydrogenase E2 component (dihydrolipoyl transacylase): KLP28_05605.
  2-Oxoglutarate + Thiamin diphosphate => 3-Carboxy-1-hydroxypropyl-ThPP. 2-Oxoglutarate + Thiamin diphosphate <=> 3-Carboxy-1-hydroxypropyl-ThPP + CO2 (R00621, EC 1.2.4.2). Catalysed by multifunctional 2-oxoglutarate metabolism enzyme: KLP28_14595.
  3-Carboxy-1-hydroxypropyl-ThPP + Enzyme N6-(lipoyl)lysine <=> [Dihydrolipoyllysine-residue succinyltransferase] S-succinyldihydrolipoyllysine + Thiamin diphosphate (R03316, EC 1.2.4.2). Catalysed by multifunctional 2-oxoglutarate metabolism enzyme: KLP28_14595.
  Links Thiamin diphosphate + 3-Methyl-2-oxobutanoic acid and 2-Methyl-1-hydroxypropyl-ThPP. 3-Methyl-2-oxobutanoic acid + Thiamin diphosphate <=> 2-Methyl-1-hydroxypropyl-ThPP + CO2 (R07599, EC 1.2.4.4). Catalysed by 2-oxoisovalerate dehydrogenase E1 component subunit alpha: KLP28_05595; 2-oxoisovalerate dehydrogenase E1 component subunit beta: KLP28_05600.
  Links 2-Methyl-1-hydroxypropyl-ThPP + Enzyme N6-(lipoyl)lysine and Thiamin diphosphate + [Dihydrolipoyllysine-residue (2-methylpropanoyl)transferase] S-(2-methylpropanoyl)dihydrolipoyllysine. 2-Methyl-1-hydroxypropyl-ThPP + Enzyme N6-(lipoyl)lysine <=> [Dihydrolipoyllysine-residue (2-methylpropanoyl)transferase] S-(2-methylpropanoyl)dihydrolipoyllysine + Thiamin diphosphate (R07600, EC 1.2.4.4). Catalysed by 2-oxoisovalerate dehydrogenase E1 component subunit alpha: KLP28_05595; 2-oxoisovalerate dehydrogenase E1 component subunit beta: KLP28_05600.
  Links Thiamin diphosphate + 4-Methyl-2-oxopentanoate and 3-Methyl-1-hydroxybutyl-ThPP. 4-Methyl-2-oxopentanoate + Thiamin diphosphate <=> 3-Methyl-1-hydroxybutyl-ThPP + CO2 (R07601, EC 1.2.4.4). Catalysed by 2-oxoisovalerate dehydrogenase E1 component subunit alpha: KLP28_05595; 2-oxoisovalerate dehydrogenase E1 component subunit beta: KLP28_05600.
  Links 3-Methyl-1-hydroxybutyl-ThPP + Enzyme N6-(lipoyl)lysine and Thiamin diphosphate + [Dihydrolipoyllysine-residue (2-methylpropanoyl)transferase] S-(3-methylbutanoyl)dihydrolipoyllysine. 3-Methyl-1-hydroxybutyl-ThPP + Enzyme N6-(lipoyl)lysine <=> [Dihydrolipoyllysine-residue (2-methylpropanoyl)transferase] S-(3-methylbutanoyl)dihydrolipoyllysine + Thiamin diphosphate (R07602, EC 1.2.4.4). Catalysed by 2-oxoisovalerate dehydrogenase E1 component subunit alpha: KLP28_05595; 2-oxoisovalerate dehydrogenase E1 component subunit beta: KLP28_05600.
  Links Thiamin diphosphate + (S)-3-Methyl-2-oxopentanoic acid and 2-Methyl-1-hydroxybutyl-ThPP. (S)-3-Methyl-2-oxopentanoic acid + Thiamin diphosphate <=> 2-Methyl-1-hydroxybutyl-ThPP + CO2 (R07603, EC 1.2.4.4). Catalysed by 2-oxoisovalerate dehydrogenase E1 component subunit alpha: KLP28_05595; 2-oxoisovalerate dehydrogenase E1 component subunit beta: KLP28_05600.
  Links 2-Methyl-1-hydroxybutyl-ThPP + Enzyme N6-(lipoyl)lysine and Thiamin diphosphate + [Dihydrolipoyllysine-residue (2-methylpropanoyl)transferase] S-(2-methylbutanoyl)dihydrolipoyllysine. 2-Methyl-1-hydroxybutyl-ThPP + Enzyme N6-(lipoyl)lysine <=> [Dihydrolipoyllysine-residue (2-methylpropanoyl)transferase] S-(2-methylbutanoyl)dihydrolipoyllysine + Thiamin diphosphate (R07604, EC 1.2.4.4). Catalysed by 2-oxoisovalerate dehydrogenase E1 component subunit alpha: KLP28_05595; 2-oxoisovalerate dehydrogenase E1 component subunit beta: KLP28_05600.
  [Dihydrolipoyllysine-residue succinyltransferase] S-succinyldihydrolipoyllysine => Succinyl-CoA + Enzyme N6-(dihydrolipoyl)lysine. Succinyl-CoA + Enzyme N6-(dihydrolipoyl)lysine <=> CoA + [Dihydrolipoyllysine-residue succinyltransferase] S-succinyldihydrolipoyllysine (R02570, EC 2.3.1.61). Catalysed by multifunctional 2-oxoglutarate metabolism enzyme: KLP28_14595.

## Modules complete in this genome
  Glycine cleavage system (M00621)
  Pyruvate oxidation, pyruvate => acetyl-CoA (M00307)
  Lipoic acid biosynthesis, plants and bacteria, octanoyl-ACP => dihydrolipoyl-E2/H (M00881)
